AMP biosynthesis via de novo pathway in Thermovenabulum gondwanense

Class: Purine metabolism. Proteins placed by automatic annotation (unreviewed entries).

Sub-pathway: AMP from IMP
Step 1 of 2: adenylosuccinate synthase (EC 6.3.4.4). Genes: purA (ATZ99_05040, A0A162MSD2)
  IMP + L-aspartate + GTP = N(6)-(1,2-dicarboxyethyl)-AMP + GDP + phosphate + 2 H(+) [RHEA:15753]
Step 2 of 2: adenylosuccinate lyase (EC 4.3.2.2). Genes: purB (ATZ99_19410, A0A162M880)
  N(6)-(1,2-dicarboxyethyl)-AMP = fumarate + AMP [RHEA:16853]
  (2S)-2-[5-amino-1-(5-phospho-beta-D-ribosyl)imidazole-4-carboxamido]succinate = 5-amino-1-(5-phospho-beta-D-ribosyl)imidazole-4-carboxamide + fumarate [RHEA:23920]
